EMBL GEMs Pseudomonas marincola JCM 14761: Threonine and Lysine Metabolism
Organism: Pseudomonas marincola JCM 14761
13 reactions and 15 genes.
The model file names no subsystems; reactions are grouped by the subsystem or pathway that their identifiers have in BiGG, VMH, KEGG or MetaCyc, so a group may be only a fragment of its pathway.

reaction | equation | compartment | EC | gene rule | PMID
Aspartate-semialdehyde dehydrogenase | L-Aspartate 4-semialdehyde + NADP+ + Phosphate ⇌ 4-Phospho-L-aspartate + H+ + NADPH | cytosol | 1.2.1.11 | WP_090508633.1 | -
Aspartate kinase | L-Aspartate + ATP ⇌ 4-Phospho-L-aspartate + ADP | cytosol | 2.7.2.4 | WP_069899381.1 | -
L-allo-threonine dehydrogenase | L-Allo-threonine + NADP+ ⇌ L-2-Amino-3-oxobutanoate + H+ + NADPH | cytosol | 1.1.1.381 | WP_090512899.1 or WP_090512945.1 | -
Dihydrodipicolinate synthase | L-Aspartate 4-semialdehyde + Pyruvate → 2,3-Dihydrodipicolinate + H+ + 2 H2O | cytosol | - | WP_069901643.1 | -
Dihydrodipicolinate reductase (NADPH) | 2,3-Dihydrodipicolinate + H+ + NADPH → NADP+ + 2,3,4,5-Tetrahydrodipicolinate | cytosol | 1.3.1.26 | WP_090509747.1 | -
Tetrahydrodipicolinate succinylase | H2O + Succinyl-CoA + 2,3,4,5-Tetrahydrodipicolinate → CoA + N-Succinyl-2-L-amino-6-oxoheptanedioate | cytosol | 2.3.1.117 | WP_069899489.1 | -
Succinyldiaminopimelate transaminase | 2-Oxoglutarate + N-Succinyl-LL-2,6-diaminoheptanedioate ⇌ L-Glutamate + N-Succinyl-2-L-amino-6-oxoheptanedioate | cytosol | 2.6.1.17 | WP_090508902.1 | -
Homoserine kinase | ATP + L-Homoserine → ADP + H+ + O-Phospho-L-homoserine | cytosol | 2.7.1.39 | WP_069900910.1 | -
Threonine synthase | H2O + O-Phospho-L-homoserine → Phosphate + L-Threonine | cytosol | 4.2.3.1 | WP_069899558.1 | -
Succinyl-diaminopimelate desuccinylase | H2O + N-Succinyl-LL-2,6-diaminoheptanedioate → LL-2,6-Diaminoheptanedioate + Succinate | cytosol | 3.5.1.18 | WP_090508906.1 | -
Diaminopimelate epimerase | LL-2,6-Diaminoheptanedioate ⇌ Meso-2,6-Diaminoheptanedioate | cytosol | 5.1.1.7 | WP_069898490.1 | -
Diaminopimelate decarboxylase | Meso-2,6-Diaminoheptanedioate + H+ → CO2 + L-Lysine | cytosol | 4.1.1.20 | WP_069898489.1 or WP_090514551.1 | -
Lysine decarboxylase | H+ + L-Lysine → 1,5-Diaminopentane + CO2 | cytosol | 4.1.1.18 | WP_090512165.1 | -

Genes: WP_090508633.1, WP_069899381.1, WP_090512899.1, WP_090512945.1, WP_069898489.1, WP_090514551.1, WP_069898490.1, WP_090509747.1, WP_069901643.1, WP_069900910.1, WP_090512165.1, WP_090508906.1, WP_090508902.1, WP_069899489.1, WP_069899558.1